Organism: Glutamicibacter uratoxydans. Proteins placed by automatic annotation (unreviewed entries).

Member: phenylacetate--CoA ligase (EC 6.2.1.30). Genes: AUR04nite_08940 (A0A4Y4DJB1)
  2-phenylacetate + ATP + CoA = phenylacetyl-CoA + AMP + diphosphate [RHEA:20956]

Pathway: phenylacetate degradation (aromatic compound metabolism) in Glutamicibacter uratoxydans.
